# Mismatch repair - Clavibacter phaseoli
KEGG pathway cpha03430
Organism: Clavibacter phaseoli (Prokaryotes > Bacteria > Actinomycetota > Clavibacter)
The steps and any description are KEGG's general ones. This genome's genes are matched to them by orthology.
Class: Genetic Information Processing > Replication and repair

[Genes]
  FGI33_00525: ATP-dependent DNA helicase PcrA [K03657; EC 5.6.2.4]
  FGI33_07300: ATP-dependent helicase [K03657; EC 5.6.2.4]
  FGI33_07315: ATP-dependent helicase [K03657; EC 5.6.2.4]
  FGI33_02000: exodeoxyribonuclease VII large subunit [K03601; EC 3.1.11.6]
  FGI33_01995: exodeoxyribonuclease VII small subunit [K03602; EC 3.1.11.6]
  FGI33_13220: single-stranded DNA-binding protein [K03111]
  dnaE (FGI33_03865): DNA polymerase III subunit alpha [K02337; EC 2.7.7.7]
  FGI33_13130: DNA polymerase III subunit beta [K02338; EC 2.7.7.7]
  FGI33_08825: DNA polymerase III subunit gamma and tau [K02343; EC 2.7.7.7]
  holA (FGI33_05475): DNA polymerase III subunit delta [K02340; EC 2.7.7.7]
  FGI33_08675: DNA polymerase III subunit delta' [K02341; EC 2.7.7.7]
  FGI33_04570: 3'-5' exonuclease [K02342; EC 2.7.7.7]
  FGI33_02025: 3'-5' exonuclease [K02342; EC 2.7.7.7]
  ligA (FGI33_06230): NAD-dependent DNA ligase LigA [K01972; EC 6.5.1.2]
